Inositol phosphate metabolism - Nocardioides jishulii
KEGG pathway noi00562
Organism: Nocardioides jishulii (Prokaryotes > Bacteria > Actinomycetota > Nocardioides)
Projected from a reference pathway through KEGG orthologs, so not all of it need apply to this organism.
Only part of this genome's gene assignments is listed here.
Class: Metabolism > Carbohydrate metabolism

Reactions:
- 1D-myo-Inositol 3-phosphate => myo-Inositol. 1D-myo-Inositol 3-phosphate + H2O <=> myo-Inositol + Orthophosphate (R01187, EC 3.1.3.25). Catalysed by myo-inositol-1(or 4)-monophosphatase: FCL41_06755, FCL41_07725.
- Inositol 1-phosphate => myo-Inositol. Inositol 1-phosphate + H2O <=> myo-Inositol + Orthophosphate (R01185, EC 3.1.3.25). Catalysed by myo-inositol-1(or 4)-monophosphatase: FCL41_06755, FCL41_07725.
- Glycerone phosphate => D-Glyceraldehyde 3-phosphate. D-Glyceraldehyde 3-phosphate <=> Glycerone phosphate (R01015, EC 5.3.1.1). Catalysed by triosephosphate isomerase (TIM): FCL41_08050.
- myo-Inositol 4-phosphate => myo-Inositol. myo-Inositol 4-phosphate + H2O <=> myo-Inositol + Orthophosphate (R01186, EC 3.1.3.25). Catalysed by myo-inositol-1(or 4)-monophosphatase: FCL41_06755, FCL41_07725.
- D-Glucose 6-phosphate <=> 1D-myo-Inositol 3-phosphate (R07324, EC 5.5.1.4). Catalysed by myo-inositol-1-phosphate synthase: FCL41_16735.
